# Aminoacyl-tRNA biosynthesis - Tenacibaculum singaporense
KEGG pathway tsig00970
Organism: Tenacibaculum singaporense (Prokaryotes > Bacteria > Bacteroidota > Tenacibaculum)
Projected from a reference pathway through KEGG orthologs, so not all of it need apply to this organism.
Class: Genetic Information Processing > Translation

Reactions
L-Tyrosine => L-Tyrosyl-tRNA(Tyr). ATP + L-Tyrosine + tRNA(Tyr) <=> AMP + Diphosphate + L-Tyrosyl-tRNA(Tyr) (R02918, EC 6.1.1.1). Catalysed by tyrosyl-tRNA synthetase: D6T69_01505.
L-Alanine => L-Alanyl-tRNA. ATP + L-Alanine + tRNA(Ala) <=> AMP + Diphosphate + L-Alanyl-tRNA (R03038, EC 6.1.1.7). Catalysed by alanyl-tRNA synthetase: D6T69_00245.
L-Arginine => L-Arginyl-tRNA(Arg). ATP + L-Arginine + tRNA(Arg) <=> AMP + Diphosphate + L-Arginyl-tRNA(Arg) (R03646, EC 6.1.1.19). Catalysed by arginyl-tRNA synthetase: D6T69_11300.
L-Asparagine => L-Asparaginyl-tRNA(Asn). ATP + L-Asparagine + tRNA(Asn) <=> AMP + Diphosphate + L-Asparaginyl-tRNA(Asn) (R03648, EC 6.1.1.22). Catalysed by asparaginyl-tRNA synthetase: D6T69_00425.
L-Cysteine => L-Cysteinyl-tRNA(Cys). ATP + L-Cysteine + tRNA(Cys) <=> AMP + Diphosphate + L-Cysteinyl-tRNA(Cys) (R03650, EC 6.1.1.16). Catalysed by cysteinyl-tRNA synthetase: D6T69_13665.
L-Glutamine => Glutaminyl-tRNA. ATP + L-Glutamine + tRNA(Gln) <=> AMP + Diphosphate + Glutaminyl-tRNA (R03652, EC 6.1.1.18). Catalysed by glutaminyl-tRNA synthetase: D6T69_03160.
Glycine => Glycyl-tRNA(Gly). ATP + Glycine + tRNA(Gly) <=> AMP + Diphosphate + Glycyl-tRNA(Gly) (R03654, EC 6.1.1.14). Catalysed by glycyl-tRNA synthetase: D6T69_03370.
L-Histidine => L-Histidyl-tRNA(His). ATP + L-Histidine + tRNA(His) <=> AMP + Diphosphate + L-Histidyl-tRNA(His) (R03655, EC 6.1.1.21). Catalysed by histidyl-tRNA synthetase: D6T69_13575.
L-Isoleucine => L-Isoleucyl-tRNA(Ile). ATP + L-Isoleucine + tRNA(Ile) <=> AMP + Diphosphate + L-Isoleucyl-tRNA(Ile) (R03656, EC 6.1.1.5). Catalysed by isoleucyl-tRNA synthetase: D6T69_00855.
L-Leucine => L-Leucyl-tRNA. ATP + L-Leucine + tRNA(Leu) <=> AMP + Diphosphate + L-Leucyl-tRNA (R03657, EC 6.1.1.4). Catalysed by leucyl-tRNA synthetase: D6T69_01440.
L-Lysine => L-Lysyl-tRNA. ATP + L-Lysine + tRNA(Lys) <=> AMP + Diphosphate + L-Lysyl-tRNA (R03658, EC 6.1.1.6). Catalysed by lysyl-tRNA synthetase, class II: lysS (D6T69_05340).
L-Methionine => L-Methionyl-tRNA. ATP + L-Methionine + tRNA(Met) <=> AMP + Diphosphate + L-Methionyl-tRNA (R03659, EC 6.1.1.10). Catalysed by methionyl-tRNA synthetase: D6T69_03885.
L-Methionyl-tRNA + 10-Formyltetrahydrofolate <=> Tetrahydrofolate + N-Formylmethionyl-tRNA (R03940, EC 2.1.2.9). Catalysed by methionyl-tRNA formyltransferase: D6T69_07845.
L-Phenylalanine => L-Phenylalanyl-tRNA(Phe). ATP + L-Phenylalanine + tRNA(Phe) <=> AMP + Diphosphate + L-Phenylalanyl-tRNA(Phe) (R03660, EC 6.1.1.20). Catalysed by phenylalanyl-tRNA synthetase alpha chain: D6T69_03610; phenylalanyl-tRNA synthetase beta chain: D6T69_10625.
L-Proline => L-Prolyl-tRNA(Pro). ATP + L-Proline + tRNA(Pro) <=> AMP + Diphosphate + L-Prolyl-tRNA(Pro) (R03661, EC 6.1.1.15). Catalysed by prolyl-tRNA synthetase: D6T69_05150.
L-Serine => L-Seryl-tRNA(Ser). ATP + L-Serine + tRNA(Ser) <=> AMP + Diphosphate + L-Seryl-tRNA(Ser) (R03662, EC 6.1.1.11). Catalysed by seryl-tRNA synthetase: D6T69_03340.
L-Threonine => L-Threonyl-tRNA(Thr). ATP + L-Threonine + tRNA(Thr) <=> AMP + Diphosphate + L-Threonyl-tRNA(Thr) (R03663, EC 6.1.1.3). Catalysed by threonyl-tRNA synthetase: thrS (D6T69_05495).
L-Tryptophan => L-Tryptophanyl-tRNA(Trp). ATP + L-Tryptophan + tRNA(Trp) <=> AMP + Diphosphate + L-Tryptophanyl-tRNA(Trp) (R03664, EC 6.1.1.2). Catalysed by tryptophanyl-tRNA synthetase: trpS (D6T69_01700).
L-Valine => L-Valyl-tRNA(Val). ATP + L-Valine + tRNA(Val) <=> AMP + Diphosphate + L-Valyl-tRNA(Val) (R03665, EC 6.1.1.9). Catalysed by valyl-tRNA synthetase: D6T69_08180.
L-Aspartate => L-Aspartyl-tRNA(Asp). tRNA(Asp) + L-Aspartate + ATP <=> L-Aspartyl-tRNA(Asp) + Diphosphate + AMP (R05577, EC 6.1.1.12). Catalysed by aspartyl-tRNA synthetase: aspS (D6T69_03585).
L-Glutamate => L-Glutamyl-tRNA(Glu). tRNA(Glu) + L-Glutamate + ATP <=> L-Glutamyl-tRNA(Glu) + Diphosphate + AMP (R05578, EC 6.1.1.17). Catalysed by glutamyl-tRNA synthetase: D6T69_02560.
L-Serine => L-Seryl-tRNA(Sec). ATP + L-Serine + tRNA(Sec) <=> AMP + Diphosphate + L-Seryl-tRNA(Sec) (R08218, EC 6.1.1.11). Catalysed by seryl-tRNA synthetase: D6T69_03340.
